One subsystem of EMBL GEMs Bartonella bovis 91 4, a genome-scale metabolic model of Bartonella bovis 91 4: 3 reactions and 2 genes.
The model file names no subsystems; reactions are grouped by the subsystem or pathway that their identifiers have in BiGG, VMH, KEGG or MetaCyc, so a group may be only a fragment of its pathway.

1. HSDx, EC 1.1.1.3
   L-Homoserine + NAD+ ⇌ L-Aspartate 4-semialdehyde + H+ + NADH  (cytosol)
   Genes: WP_010701287.1

2. L-allo-Threonine Aldolase, EC 4.1.2.5
   L-Allo-threonine → Acetaldehyde + Glycine  (cytosol)
   Genes: WP_010701143.1

3. Threonine aldolase, EC 4.1.2.5
   L-Threonine → Acetaldehyde + Glycine  (cytosol)
   Genes: WP_010701143.1

Genes: WP_010701287.1, WP_010701143.1

Subsystem: Glycine, serine, alanine, and threonine metabolism